Glutathione biosynthesis in Devosia limi DSM 17137

Class: Sulfur metabolism. Proteins placed by automatic annotation (unreviewed entries).

Sub-pathway: glutathione from L-cysteine and L-glutamate
Step 2 of 2: glutathione synthase (EC 6.3.2.3). Genes: gshB (VW29_20830, A0A0F5L1F5)
  gamma-L-glutamyl-L-cysteine + glycine + ATP = glutathione + ADP + phosphate + H(+) [RHEA:13557]
